L-serine biosynthesis in Stenotrophomonas chelatiphaga

Class: Amino-acid biosynthesis. Proteins placed by automatic annotation (unreviewed entries).

Sub-pathway: L-serine from 3-phospho-D-glycerate
Step 1 of 3: phosphoglycerate dehydrogenase (EC 1.1.1.95); 2-oxoglutarate reductase (EC 1.1.1.399). Genes: ABB28_12400 (A0A0R0D7A2)
  (2R)-3-phosphoglycerate + NAD(+) = 3-phosphooxypyruvate + NADH + H(+) [RHEA:12641]
  (R)-2-hydroxyglutarate + NAD(+) = 2-oxoglutarate + NADH + H(+) [RHEA:49612]
Step 2 of 3: phosphoserine transaminase (EC 2.6.1.52). Genes: serC (ABB28_00665, A0A0R0DII2)
  O-phospho-L-serine + 2-oxoglutarate = 3-phosphooxypyruvate + L-glutamate [RHEA:14329]
  4-(phosphooxy)-L-threonine + 2-oxoglutarate = (R)-3-hydroxy-2-oxo-4-phosphooxybutanoate + L-glutamate [RHEA:16573]
